Organism: Eucalyptus grandis
Source: MapMan bin assignment (MapMan 3, Phytozome 201)

Genes assigned to this bin (1):
- glycerol

MapMan bin: lipid metabolism
Identifier: 11.1017
Parent bin: lipid metabolism
